CTP biosynthesis via salvage pathway in Decorospora gaudefroyi

Class: Pyrimidine metabolism. Proteins placed by automatic annotation (unreviewed entries).

Sub-pathway: CTP from cytidine
Step 1 of 3: uridine/cytidine kinase (EC 2.7.1.48). Genes: BDW02DRAFT_514624 (A0A6A5KT72)
  uridine + ATP = UMP + ADP + H(+) [RHEA:16825]
  cytidine + ATP = CMP + ADP + H(+) [RHEA:24674]
